Arginine biosynthesis - Halococcoides cellulosivorans
KEGG pathway harc00220
Organism: Halococcoides cellulosivorans (Prokaryotes > Archaea > Methanobacteriota > Halococcoides)
Genes are placed on KEGG's reference pathway by orthology. The organism may not use every step.
Class: Metabolism > Amino acid metabolism

[Ornithine biosynthesis, mediated by LysW, glutamate => ornithine (module M00763, complete in this genome)]
Step 1: L-Glutamate => LysW-L-glutamate. L-Glutamate + alpha-Aminoadipate carrier protein LysW + ATP <=> LysW-L-glutamate + ADP + Orthophosphate (R10929, EC 6.3.2.60). Catalysed by glutamate---[amino group carrier protein] ligase: lysX (HARCEL1_01525).
Step 2: LysW-L-glutamate => LysW-L-glutamyl 5-phosphate. LysW-L-glutamate + ATP <=> LysW-L-glutamyl 5-phosphate + ADP (R10930, EC 2.7.2.19). Catalysed by [amino group carrier protein]-L-2-aminoadipate/L-glutamate 6-kinase: argB (HARCEL1_01515).
Step 3: LysW-L-glutamyl 5-phosphate => LysW-L-glutamate 5-semialdehyde. LysW-L-glutamyl 5-phosphate + NADPH + H+ <=> LysW-L-glutamate 5-semialdehyde + NADP+ + Orthophosphate (R10931, EC 1.2.1.106). Catalysed by [amino group carrier protein]-6-phospho-L-2-aminoadipate/5-phospho-L-glutamate reductase: HARCEL1_01520.
Step 4: LysW-L-glutamate 5-semialdehyde => LysW-L-ornithine. LysW-L-glutamate 5-semialdehyde + L-Glutamate <=> LysW-L-ornithine + 2-Oxoglutarate (R10932, EC 2.6.1.-). Catalysed by [amino-group carrier protein]-gamma-(L-lysyl/L-ornithyl)-L-glutamate aminotransferase: HARCEL1_01510.
Step 5: LysW-L-ornithine => L-Ornithine. LysW-L-ornithine + H2O <=> L-Ornithine + alpha-Aminoadipate carrier protein LysW (R10933, EC 3.5.1.132). Catalysed by [amino group carrier protein]-lysine/ornithine hydrolase: HARCEL1_01505.

[Arginine biosynthesis, ornithine => arginine (module M00844, complete in this genome)]
Step 1: Carbamoyl phosphate + L-Ornithine => L-Citrulline. Carbamoyl phosphate + L-Ornithine <=> Orthophosphate + L-Citrulline (R01398, EC 2.1.3.3). Catalysed by ornithine carbamoyltransferase: argF (HARCEL1_01500).
Step 2: L-Citrulline + L-Aspartate => N-(L-Arginino)succinate. ATP + L-Citrulline + L-Aspartate <=> AMP + Diphosphate + N-(L-Arginino)succinate (R01954, EC 6.3.4.5). Catalysed by argininosuccinate synthase: HARCEL1_01535.
Step 3: N-(L-Arginino)succinate => L-Arginine + Fumarate. N-(L-Arginino)succinate <=> Fumarate + L-Arginine (R01086, EC 4.3.2.1). Catalysed by argininosuccinate lyase: argH (HARCEL1_01530).

[Ornithine-ammonia cycle (module M00978, partly present)]
Step 1: Ammonia => L-Glutamine. ATP + L-Glutamate + Ammonia <=> ADP + Orthophosphate + L-Glutamine (R00253, EC 6.3.1.2). Catalysed by glutamine synthetase: glnA (HARCEL1_00110).
Step 2: L-Glutamine => Carbamoyl phosphate. 2 ATP + L-Glutamine + HCO3- + H2O <=> 2 ADP + Orthophosphate + L-Glutamate + Carbamoyl phosphate (R00575, EC 6.3.5.5). Catalysed by carbamoyl-phosphate synthase large subunit: HARCEL1_08495; carbamoyl-phosphate synthase small subunit: HARCEL1_03845.
Step 3: Carbamoyl phosphate => L-Citrulline. Reaction R01398 (argF), as in step 1 of module M00844.
Step 4: L-Citrulline => N-(L-Arginino)succinate. Reaction R01954 (HARCEL1_01535), as in step 2 of module M00844.
Step 5: N-(L-Arginino)succinate => L-Arginine. Reaction R01086 (argH), as in step 3 of module M00844.
Step 6: L-Arginine => CO2 + Ammonia. Reaction R13308. No gene is listed for this step.

[Further reactions]
  N-Acetyl-L-citrulline => L-Citrulline. N-Acetyl-L-citrulline + H2O <=> Acetate + L-Citrulline (R09107, EC 3.5.1.16). Catalysed by acetylornithine deacetylase: HARCEL1_05920.
  N-Acetylornithine => L-Ornithine. N-Acetylornithine + H2O <=> Acetate + L-Ornithine (R00669, EC 3.5.1.16). Catalysed by acetylornithine deacetylase: HARCEL1_05920.
  L-Glutamate <=> Ammonia. L-Glutamate + NAD+ + H2O <=> 2-Oxoglutarate + Ammonia + NADH + H+ (R00243, EC 1.4.1.3). Catalysed by glutamate dehydrogenase (NAD(P)+): HARCEL1_06080.
  L-Glutamate <=> Ammonia. L-Glutamate + NADP+ + H2O <=> 2-Oxoglutarate + Ammonia + NADPH + H+ (R00248, EC 1.4.1.3). Catalysed by glutamate dehydrogenase (NAD(P)+): HARCEL1_06080.
  L-Glutamine => Ammonia. L-Glutamine + H2O <=> L-Glutamate + Ammonia (R00256, EC 3.5.1.2, 6.3.5.5). Catalysed by carbamoyl-phosphate synthase large subunit: HARCEL1_08495; carbamoyl-phosphate synthase small subunit: HARCEL1_03845; phosphoribosylformylglycinamidine synthase subunit PurQ / glutaminase: HARCEL1_06325.
  Urea => Ammonia + HCO3-. Urea + 2 H2O <=> HCO3- + 2 Ammonia (R13420, EC 3.5.1.5). Catalysed by urease subunit alpha: ureC (HARCEL1_05730); urease subunit beta: HARCEL1_05725; urease subunit gamma: HARCEL1_05735.
  2-Oxoglutarate => L-Glutamate. L-Aspartate + 2-Oxoglutarate <=> Oxaloacetate + L-Glutamate (R00355, EC 2.6.1.1). Catalysed by aspartate aminotransferase: HARCEL1_07430, HARCEL1_08105.

[Other genes on the map]
  lysW (HARCEL1_01445): lysine biosynthesis protein LysW [K05826]

[Modules complete in this genome]
  Ornithine biosynthesis, mediated by LysW, glutamate => ornithine (M00763)
  Arginine biosynthesis, ornithine => arginine (M00844)
